Organism: Bifidobacterium subtile. Proteins placed by automatic annotation (unreviewed entries).

Sub-pathway: CoA from (R)-pantothenate
Step 1 of 5: pantothenate kinase (EC 2.7.1.33). Genes: coaX (BISU_1172, A0A087E8N3)
  (R)-pantothenate + ATP = (R)-4'-phosphopantothenate + ADP + H(+) [RHEA:16373]
Step 3 of 5: phosphopantothenoylcysteine decarboxylase (EC 4.1.1.36); phosphopantothenate--cysteine ligase (CTP) (EC 6.3.2.5). Genes: coaBC (BISU_2115, A0A087DTR4)
  N-[(R)-4-phosphopantothenoyl]-L-cysteine + H(+) = (R)-4'-phosphopantetheine + CO2 [RHEA:16793]
  (R)-4'-phosphopantothenate + L-cysteine + CTP = N-[(R)-4-phosphopantothenoyl]-L-cysteine + CMP + diphosphate + H(+) [RHEA:19397]
Step 4 of 5: pantetheine-phosphate adenylyltransferase (EC 2.7.7.3). Genes: coaD (BISU_1435, A0A087EC13)
  (R)-4'-phosphopantetheine + ATP + H(+) = 3'-dephospho-CoA + diphosphate [RHEA:19801]
Step 5 of 5: dephospho-CoA kinase (EC 2.7.1.24). Genes: coaE (BISU_0499, A0A087E9P1)
  3'-dephospho-CoA + ATP = ADP + CoA + H(+) [RHEA:18245]

Pathway: coenzyme A biosynthesis (cofactor biosynthesis) in Bifidobacterium subtile.
